LPS lipid A biosynthesis in Algoriphagus chordae

Class: Bacterial outer membrane biogenesis. Proteins placed by automatic annotation (unreviewed entries).

Member: UDP-3-O-(3-hydroxymyristoyl)glucosamine N-acyltransferase (EC 2.3.1.191). Genes: lpxD (LV85_02419, A0A2W7QTA4)
  a UDP-3-O-[(3R)-3-hydroxyacyl]-alpha-D-glucosamine + a (3R)-hydroxyacyl-[ACP] = a UDP-2-N,3-O-bis[(3R)-3-hydroxyacyl]-alpha-D-glucosamine + holo-[ACP] + H(+) [RHEA:53836]
